Organism: Pseudomonas syringae. Proteins placed by automatic annotation (unreviewed entries).

Sub-pathway: acetoacetate from (S)-3-hydroxy-3-methylglutaryl-CoA
Step 1 of 1: hydroxymethylglutaryl-CoA lyase (EC 4.1.3.4). Genes: IV01_07340 (A0A085VNH0)
  (3S)-3-hydroxy-3-methylglutaryl-CoA = acetoacetate + acetyl-CoA [RHEA:24404]

Pathway: (S)-3-hydroxy-3-methylglutaryl-CoA degradation (metabolic intermediate metabolism) in Pseudomonas syringae.
